Abhd2
Organism: Rattus norvegicus (translated from human by orthology)
Identifier: A0A0G2K337

Regulation collected from pathway and interaction resources:
Esr1 regulates transcription of Abhd2 [HTRIdb, PAZAR, ReMap, DoRothEA confidence B; PMID 18414489]
Fos (Protein c-Fos) regulates transcription of Abhd2 [HOCOMOCO, PAZAR, DoRothEA confidence C; PMID 20139302]